AGORA2 Herbaspirillum huttiense subsp putei IAM 15032: Sulfur metabolism
Organism: Herbaspirillum huttiense subsp putei IAM 15032
5 reactions and 8 genes.
Reactions are grouped by the subsystem they have in other AGORA2 strains.

1. Sulfate adenyltransferase, EC 2.7.7.4
   ATP + GTP + H2O + sulfate → 5-adenylyl sulfate(2-) + GDP + phosphate + Diphosphate  (cytoplasm)
   Genes: Herbaspirillum_huttiense_subsp_putei_IAM_15032__.RAST.CDS.4388 and Herbaspirillum_huttiense_subsp_putei_IAM_15032__.RAST.CDS.4387

2. sulfite reductase (NADPH2), EC 1.8.2.2
   3 H2O + Hydrogen sulfide + 3 NADP+ ⇌ 5 H+ + 3 NADPH + Sulfite  (cytoplasm)
   Genes: unknown gene and Herbaspirillum_huttiense_subsp_putei_IAM_15032__.RAST.CDS.4391

3. FMN-dependent monooxygenase taurine
   Reduced FMN + O2 + Taurine → Aminoacetaldehyde + FMN + H2O + H+ + Sulfite  (cytoplasm)
   Genes: Herbaspirillum_huttiense_subsp_putei_IAM_15032__.RAST.CDS.2130 or Herbaspirillum_huttiense_subsp_putei_IAM_15032__.RAST.CDS.218

4. AMP,sulfite:thioredoxin-disulfide oxidoreductase(adenosine-5-phosphosulfate-forming), EC 1.8.4.10
   H2O + Phosphoadenosine phosphosulfate + Reduced thioredoxin → AMP + 2 H+ + phosphate + Sulfite + Oxidized thioredoxin  (cytoplasm)
   Genes: Herbaspirillum_huttiense_subsp_putei_IAM_15032__.RAST.CDS.4389 and Herbaspirillum_huttiense_subsp_putei_IAM_15032__.RAST.CDS.4389

5. Thioredoxin reductase (EC 1.8.1.9)
   H+ + NADPH + Oxidized thioredoxin ⇌ NADP+ + Reduced thioredoxin  (cytoplasm)
   Genes: Herbaspirillum_huttiense_subsp_putei_IAM_15032__.RAST.CDS.2915 or Herbaspirillum_huttiense_subsp_putei_IAM_15032__.RAST.CDS.2076

Genes: Herbaspirillum_huttiense_subsp_putei_IAM_15032__.RAST.CDS.4389, Herbaspirillum_huttiense_subsp_putei_IAM_15032__.RAST.CDS.4388, Herbaspirillum_huttiense_subsp_putei_IAM_15032__.RAST.CDS.4387, Herbaspirillum_huttiense_subsp_putei_IAM_15032__.RAST.CDS.4391, Herbaspirillum_huttiense_subsp_putei_IAM_15032__.RAST.CDS.2130, Herbaspirillum_huttiense_subsp_putei_IAM_15032__.RAST.CDS.218, Herbaspirillum_huttiense_subsp_putei_IAM_15032__.RAST.CDS.2915, Herbaspirillum_huttiense_subsp_putei_IAM_15032__.RAST.CDS.2076